Biotin biosynthesis in Candidatus Ruthia endofausta

Class: Cofactor biosynthesis. Proteins placed by automatic annotation (unreviewed entries).

Sub-pathway: 7,8-diaminononanoate from 8-amino-7-oxononanoate (SAM route)
Step 1 of 1: adenosylmethionine--8-amino-7-oxononanoate transaminase (EC 2.6.1.62). Genes: bioA (HUE58_06415, A0A6N0HQT3)
  (8S)-8-amino-7-oxononanoate + S-adenosyl-L-methionine = S-adenosyl-4-methylsulfanyl-2-oxobutanoate + (7R,8S)-7,8-diammoniononanoate [RHEA:16861]

Sub-pathway: biotin from 7,8-diaminononanoate
Step 1 of 2: dethiobiotin synthase (EC 6.3.3.3). Genes: bioD (HUE58_05665, A0A6N0HQS0)
  (7R,8S)-7,8-diammoniononanoate + CO2 + ATP = (4R,5S)-dethiobiotin + ADP + phosphate + 3 H(+) [RHEA:15805]
Step 2 of 2: biotin synthase (EC 2.8.1.6). Genes: bioB (HUE58_02190, A0A6N0HNX6)
  (4R,5S)-dethiobiotin + (sulfur carrier)-SH + 2 reduced [2Fe-2S]-[ferredoxin] + 2 S-adenosyl-L-methionine = (sulfur carrier)-H + biotin + 2 5'-deoxyadenosine + 2 L-methionine + 2 oxidized [2Fe-2S]-[ferredoxin] [RHEA:22060]

Not placed at a step:
Member: malonyl-[acyl-carrier protein] O-methyltransferase (EC 2.1.1.197). Genes: bioC (HUE58_00705, A0A6N0HN93)
  malonyl-[ACP] + S-adenosyl-L-methionine = malonyl-[ACP] methyl ester + S-adenosyl-L-homocysteine [RHEA:17105]
